wogonin metabolism

Organism: Oryza glaberrima
Source: OglaberrimaCyc enzyme list, placed on PMN pathways by enzyme name (computationally predicted pathway/genome database)

Identifier: PWY-7213
Pathway class: Flavone Biosynthesis
Evidence in the reference record: computational

Summary (from the reference record of this pathway):
Scutellaria baicalensis (Baikal skullcap), a species of the Lamiacea family, belongs to the 50 most important medicinal herbs used in traditional Chinese medicine. Especially the roots of this plant are rich on flavones which are characteristic tracer compounds in Scutellaria plants. The flavone aglycones and glucuronide baicalin, baicalein (see baicalein metabolism), wogonin 7-O-β-D-glucuronate and wogonin are the most extensively studied flavones from Scutellaria and have shown interesting pharmacological properties [PMID 20708926]. Wogonin has been shown its antitumor properties by inducing apoptosis in malignant cells [PMID 23371323], inhibits the hydrogen peroxide induced vascular permeability which may have therapeutic potential for treating breast cancer [PMID 23246481], showed neuro-protective properties in human neural stem cells [PMID 23063682] and has been successfully tested as agent against ocular diseases [PMID 22928823]. The metabolism of wogonin comprises 7-O-glucurosylation [PMID 10724177], deglucuronidation, [PMID 8593473], [PMID 10858442] and 7-O-glucosylation [PMID 10872235] reactions. In contrary to baicalein the 8-methylated flavone wogonin is not an accepted substrate for cell wall peroxidases and therefore not involved in the detoxification of hydrogen peroxide (see baicalein degradation (hydrogen peroxide detoxification)).

Reaction steps:
1. UDP-α-D-glucuronate + wogonin => UDP + wogonin 7-O-β-D-glucuronate + H+ (EC 2.4.1.253; RXN-14060)
   enzyme: wogonin 7-O-glucuronosyltransferase, encoded by ORGLA07G0129800
   follows step 2
2. wogonin 7-O-β-D-glucuronate + H2O => wogonin + D-glucopyranuronate (EC 3.2.1.167; RXN-14062)
   no enzyme is linked to this step in the database
3. wogonin + UDP-α-D-glucose => wogonin 7-O-β-D-glucoside + UDP + H+ (EC 2.4.1; RXN-14239)
   enzyme: wogonin 7-O-glucosyltransferase, encoded by ORGLA06G0052500

Genes (2): ORGLA07G0129800, ORGLA06G0052500
